CMP-3-deoxy-D-manno-octulosonate biosynthesis in Chryseobacterium polytrichastri

Class: Nucleotide-sugar biosynthesis. Proteins placed by automatic annotation (unreviewed entries).

Sub-pathway: CMP-3-deoxy-D-manno-octulosonate from 3-deoxy-D-manno-octulosonate and CTP
Step 1 of 1: 3-deoxy-manno-octulosonate cytidylyltransferase (EC 2.7.7.38). Genes: kdsB (SAMN05444267_102359, A0A1M7CYV6)
  3-deoxy-alpha-D-manno-oct-2-ulosonate + CTP = CMP-3-deoxy-beta-D-manno-octulosonate + diphosphate [RHEA:23448]
